L-valine biosynthesis in Thamnocephalis sphaerospora

Class: Amino-acid biosynthesis. Proteins placed by automatic annotation (unreviewed entries).

Sub-pathway: L-valine from pyruvate
Step 1 of 4: acetolactate synthase (EC 2.2.1.6). Genes: THASP1DRAFT_29394 (A0A4P9XRV9)
  2 pyruvate + H(+) = (2S)-2-acetolactate + CO2 [RHEA:25249]
Step 2 of 4: ketol-acid reductoisomerase (NADP(+)) (EC 1.1.1.86); ketol-acid reductoisomerase [NAD(P)(+)] (EC 1.1.1.383). Genes: THASP1DRAFT_34566 (A0A4V1IWU9)
  (2R)-2,3-dihydroxy-3-methylbutanoate + NADP(+) = (2S)-2-acetolactate + NADPH + H(+) [RHEA:22068]
  (2R,3R)-2,3-dihydroxy-3-methylpentanoate + NADP(+) = (S)-2-ethyl-2-hydroxy-3-oxobutanoate + NADPH + H(+) [RHEA:13493]
Step 3 of 4: dihydroxy-acid dehydratase (EC 4.2.1.9). Genes: THASP1DRAFT_30193 (A0A4P9XQ19)
  (2R)-2,3-dihydroxy-3-methylbutanoate = 3-methyl-2-oxobutanoate + H2O [RHEA:24809]
  (2R,3R)-2,3-dihydroxy-3-methylpentanoate = (S)-3-methyl-2-oxopentanoate + H2O [RHEA:27694]

Not placed at a step:
Other members. Genes: THASP1DRAFT_15121 (A0A4P9XTQ6)
